Organism: Cucumis sativus L.
Source: MapMan bin assignment (PLAZA 5.0)

Aureusidin synthase (4):
CsaV3_1G012020 CsaV3_1G012000 CsaV3_1G012030 CsaV3_1G012070

MapMan bin: Secondary metabolism > phenolics > flavonoid biosynthesis > aurones
Identifier: 9.2.2.8
Parent bin: Secondary metabolism > phenolics > flavonoid biosynthesis
Child terms with annotated genes: Secondary metabolism > phenolics > flavonoid biosynthesis > aurones > aureusidin synthase (4)
